L-isoleucine biosynthesis in Artemisia annua

Class: Amino-acid biosynthesis. Proteins placed by automatic annotation (unreviewed entries).

Sub-pathway: 2-oxobutanoate from L-threonine
Step 1 of 1: threonine ammonia-lyase (EC 4.3.1.19). Genes: CTI12_AA568560 (A0A2U1KSV0), CTI12_AA469040 (A0A2U1LN33), CTI12_AA304900 (A0A2U1N5Q7), CTI12_AA167050 (A0A2U1NYI3), CTI12_AA127530 (A0A2U1PPJ4)
  L-threonine = 2-oxobutanoate + NH4(+) [RHEA:22108]

Sub-pathway: L-isoleucine from 2-oxobutanoate
Step 1 of 4: acetolactate synthase (EC 2.2.1.6). Genes: CTI12_AA565170 (A0A2U1KTU5), CTI12_AA021680 (A0A2U1QJU0)
  2 pyruvate + H(+) = (2S)-2-acetolactate + CO2 [RHEA:25249]
Step 2 of 4: ketol-acid reductoisomerase (NADP(+)) (EC 1.1.1.86); ketol-acid reductoisomerase [NAD(P)(+)] (EC 1.1.1.383). Genes: CTI12_AA345450 (A0A2U1MSS8)
  (2R)-2,3-dihydroxy-3-methylbutanoate + NADP(+) = (2S)-2-acetolactate + NADPH + H(+) [RHEA:22068]
  (2R,3R)-2,3-dihydroxy-3-methylpentanoate + NADP(+) = (S)-2-ethyl-2-hydroxy-3-oxobutanoate + NADPH + H(+) [RHEA:13493]
Step 3 of 4: dihydroxy-acid dehydratase (EC 4.2.1.9). Genes: CTI12_AA336810 (A0A2U1MVY4)
  (2R)-2,3-dihydroxy-3-methylbutanoate = 3-methyl-2-oxobutanoate + H2O [RHEA:24809]
  (2R,3R)-2,3-dihydroxy-3-methylpentanoate = (S)-3-methyl-2-oxopentanoate + H2O [RHEA:27694]

Not placed at a step:
Other members. Genes: CTI12_AA487070 (A0A2U1LIP2), CTI12_AA420870 (A0A2U1M544), CTI12_AA396130 (A0A2U1MC77)
